A KEGG organism pathway
Organism: Fructobacillus americanaquae (Prokaryotes > Bacteria > Bacilli > Fructobacillus)
Derived from the reference map by orthology, which does not show that the pathway is active here.

[Reaction sequence 1]
1) Acetyl-[acyl-carrier protein] + Malonyl-[acyl-carrier protein] => Acetoacetyl-[acp]. Acetyl-[acyl-carrier protein] + Malonyl-[acyl-carrier protein] <=> Acetoacetyl-[acp] + CO2 + Acyl-carrier protein (R04355, EC 2.3.1.179). Catalysed by 3-oxoacyl-[acyl-carrier-protein] synthase II: fabF (M3M36_04650).
2) Acetoacetyl-[acp] <=> (3R)-3-Hydroxybutanoyl-[acyl-carrier protein]. (3R)-3-Hydroxybutanoyl-[acyl-carrier protein] + NADP+ <=> Acetoacetyl-[acp] + NADPH + H+ (R04533, EC 1.1.1.100). Catalysed by 3-oxoacyl-[acyl-carrier protein] reductase: M3M36_01465, M3M36_04645, M3M36_05455.
3) (3R)-3-Hydroxybutanoyl-[acyl-carrier protein] <=> But-2-enoyl-[acyl-carrier protein]. (3R)-3-Hydroxybutanoyl-[acyl-carrier protein] <=> But-2-enoyl-[acyl-carrier protein] + H2O (R04428, EC 4.2.1.59). Catalysed by 3-hydroxyacyl-[acyl-carrier-protein] dehydratase: fabZ (M3M36_04615), fabZ (M3M36_04660).
4) But-2-enoyl-[acyl-carrier protein] <=> Butyryl-[acp]. Butyryl-[acp] + NAD+ <=> But-2-enoyl-[acyl-carrier protein] + NADH + H+ (R04429, EC 1.3.1.9). Catalysed by enoyl-[acyl-carrier protein] reductase II: M3M36_04635.
5) Butyryl-[acp] + Malonyl-[acyl-carrier protein] => 3-Oxohexanoyl-[acp]. Butyryl-[acp] + Malonyl-[acyl-carrier protein] <=> 3-Oxohexanoyl-[acp] + CO2 + Acyl-carrier protein (R04952, EC 2.3.1.179). Catalysed by 3-oxoacyl-[acyl-carrier-protein] synthase II: fabF.
6) 3-Oxohexanoyl-[acp] <=> (3R)-3-Hydroxyhexanoyl-[acyl-carrier protein]. (3R)-3-Hydroxyhexanoyl-[acyl-carrier protein] + NADP+ <=> 3-Oxohexanoyl-[acp] + NADPH + H+ (R04953, EC 1.1.1.100). Catalysed by 3-oxoacyl-[acyl-carrier protein] reductase: M3M36_01465, M3M36_04645, M3M36_05455.
7) (3R)-3-Hydroxyhexanoyl-[acyl-carrier protein] <=> trans-Hex-2-enoyl-[acp]. (3R)-3-Hydroxyhexanoyl-[acyl-carrier protein] <=> trans-Hex-2-enoyl-[acp] + H2O (R04954, EC 4.2.1.59). Catalysed by 3-hydroxyacyl-[acyl-carrier-protein] dehydratase: fabZ.
8) trans-Hex-2-enoyl-[acp] <=> Hexanoyl-[acp]. Hexanoyl-[acp] + NAD+ <=> trans-Hex-2-enoyl-[acp] + NADH + H+ (R04955, EC 1.3.1.9). Catalysed by enoyl-[acyl-carrier protein] reductase II: M3M36_04635.
9) Hexanoyl-[acp] + Malonyl-[acyl-carrier protein] => 3-Oxooctanoyl-[acp]. Hexanoyl-[acp] + Malonyl-[acyl-carrier protein] <=> 3-Oxooctanoyl-[acp] + CO2 + Acyl-carrier protein (R04957, EC 2.3.1.179). Catalysed by 3-oxoacyl-[acyl-carrier-protein] synthase II: fabF.
10) 3-Oxooctanoyl-[acp] <=> (3R)-3-Hydroxyoctanoyl-[acyl-carrier protein]. (3R)-3-Hydroxyoctanoyl-[acyl-carrier protein] + NADP+ <=> 3-Oxooctanoyl-[acp] + NADPH + H+ (R04536, EC 1.1.1.100). Catalysed by 3-oxoacyl-[acyl-carrier protein] reductase: M3M36_01465, M3M36_04645, M3M36_05455.
11) (3R)-3-Hydroxyoctanoyl-[acyl-carrier protein] <=> trans-Oct-2-enoyl-[acp]. (3R)-3-Hydroxyoctanoyl-[acyl-carrier protein] <=> trans-Oct-2-enoyl-[acp] + H2O (R04537, EC 4.2.1.59). Catalysed by 3-hydroxyacyl-[acyl-carrier-protein] dehydratase: fabZ.
12) trans-Oct-2-enoyl-[acp] <=> Octanoyl-[acp]. Octanoyl-[acp] + NAD+ <=> trans-Oct-2-enoyl-[acp] + NADH + H+ (R04958, EC 1.3.1.9). Catalysed by enoyl-[acyl-carrier protein] reductase II: M3M36_04635.
13) Octanoyl-[acp] + Malonyl-[acyl-carrier protein] => 3-Oxodecanoyl-[acp]. Octanoyl-[acp] + Malonyl-[acyl-carrier protein] <=> 3-Oxodecanoyl-[acp] + CO2 + Acyl-carrier protein (R04960, EC 2.3.1.179). Catalysed by 3-oxoacyl-[acyl-carrier-protein] synthase II: fabF.
14) 3-Oxodecanoyl-[acp] <=> (3R)-3-Hydroxydecanoyl-[acyl-carrier protein]. (3R)-3-Hydroxydecanoyl-[acyl-carrier protein] + NADP+ <=> 3-Oxodecanoyl-[acp] + NADPH (R04534, EC 1.1.1.100). Catalysed by 3-oxoacyl-[acyl-carrier protein] reductase: M3M36_01465, M3M36_04645, M3M36_05455.
15) (3R)-3-Hydroxydecanoyl-[acyl-carrier protein] <=> trans-Dec-2-enoyl-[acp]. (3R)-3-Hydroxydecanoyl-[acyl-carrier protein] <=> trans-Dec-2-enoyl-[acp] + H2O (R04535, EC 4.2.1.59). Catalysed by 3-hydroxyacyl-[acyl-carrier-protein] dehydratase: fabZ.
16) trans-Dec-2-enoyl-[acp] <=> Decanoyl-[acp]. Decanoyl-[acp] + NAD+ <=> trans-Dec-2-enoyl-[acp] + NADH + H+ (R04961, EC 1.3.1.9). Catalysed by enoyl-[acyl-carrier protein] reductase II: M3M36_04635.
17) Decanoyl-[acp] + Malonyl-[acyl-carrier protein] => 3-Oxododecanoyl-[acp]. Decanoyl-[acp] + Malonyl-[acyl-carrier protein] <=> 3-Oxododecanoyl-[acp] + CO2 + Acyl-carrier protein (R04963, EC 2.3.1.179). Catalysed by 3-oxoacyl-[acyl-carrier-protein] synthase II: fabF.
18) 3-Oxododecanoyl-[acp] <=> (3R)-3-Hydroxydodecanoyl-[acyl-carrier protein]. (3R)-3-Hydroxydodecanoyl-[acyl-carrier protein] + NADP+ <=> 3-Oxododecanoyl-[acp] + NADPH + H+ (R04964, EC 1.1.1.100). Catalysed by 3-oxoacyl-[acyl-carrier protein] reductase: M3M36_01465, M3M36_04645, M3M36_05455.
19) (3R)-3-Hydroxydodecanoyl-[acyl-carrier protein] <=> trans-Dodec-2-enoyl-[acp]. (3R)-3-Hydroxydodecanoyl-[acyl-carrier protein] <=> trans-Dodec-2-enoyl-[acp] + H2O (R04965, EC 4.2.1.59). Catalysed by 3-hydroxyacyl-[acyl-carrier-protein] dehydratase: fabZ.
20) trans-Dodec-2-enoyl-[acp] <=> Dodecanoyl-[acyl-carrier protein]. Dodecanoyl-[acyl-carrier protein] + NAD+ <=> trans-Dodec-2-enoyl-[acp] + NADH + H+ (R04724, EC 1.3.1.9). Catalysed by enoyl-[acyl-carrier protein] reductase II: M3M36_04635.
21) Dodecanoyl-[acyl-carrier protein] + Malonyl-[acyl-carrier protein] => 3-Oxotetradecanoyl-[acp]. Dodecanoyl-[acyl-carrier protein] + Malonyl-[acyl-carrier protein] <=> 3-Oxotetradecanoyl-[acp] + CO2 + Acyl-carrier protein (R04726, EC 2.3.1.179). Catalysed by 3-oxoacyl-[acyl-carrier-protein] synthase II: fabF.
22) 3-Oxotetradecanoyl-[acp] <=> (3R)-3-Hydroxytetradecanoyl-[acyl-carrier protein]. (3R)-3-Hydroxytetradecanoyl-[acyl-carrier protein] + NADP+ <=> 3-Oxotetradecanoyl-[acp] + NADPH + H+ (R04566, EC 1.1.1.100). Catalysed by 3-oxoacyl-[acyl-carrier protein] reductase: M3M36_01465, M3M36_04645, M3M36_05455.
23) (3R)-3-Hydroxytetradecanoyl-[acyl-carrier protein] <=> trans-Tetradec-2-enoyl-[acp]. (3R)-3-Hydroxytetradecanoyl-[acyl-carrier protein] <=> trans-Tetradec-2-enoyl-[acp] + H2O (R04568, EC 4.2.1.59). Catalysed by 3-hydroxyacyl-[acyl-carrier-protein] dehydratase: fabZ.
24) trans-Tetradec-2-enoyl-[acp] <=> Tetradecanoyl-[acp]. Tetradecanoyl-[acp] + NAD+ <=> trans-Tetradec-2-enoyl-[acp] + NADH + H+ (R04966, EC 1.3.1.9). Catalysed by enoyl-[acyl-carrier protein] reductase II: M3M36_04635.
25) Tetradecanoyl-[acp] + Malonyl-[acyl-carrier protein] => 3-Oxohexadecanoyl-[acp]. Tetradecanoyl-[acp] + Malonyl-[acyl-carrier protein] <=> 3-Oxohexadecanoyl-[acp] + CO2 + Acyl-carrier protein (R04968, EC 2.3.1.179). Catalysed by 3-oxoacyl-[acyl-carrier-protein] synthase II: fabF.
26) 3-Oxohexadecanoyl-[acp] <=> (3R)-3-Hydroxypalmitoyl-[acyl-carrier protein]. (3R)-3-Hydroxypalmitoyl-[acyl-carrier protein] + NADP+ <=> 3-Oxohexadecanoyl-[acp] + NADPH + H+ (R04543, EC 1.1.1.100). Catalysed by 3-oxoacyl-[acyl-carrier protein] reductase: M3M36_01465, M3M36_04645, M3M36_05455.
27) (3R)-3-Hydroxypalmitoyl-[acyl-carrier protein] <=> trans-Hexadec-2-enoyl-[acp]. (3R)-3-Hydroxypalmitoyl-[acyl-carrier protein] <=> trans-Hexadec-2-enoyl-[acp] + H2O (R04544, EC 4.2.1.59). Catalysed by 3-hydroxyacyl-[acyl-carrier-protein] dehydratase: fabZ.
28) trans-Hexadec-2-enoyl-[acp] <=> Hexadecanoyl-[acp]. Hexadecanoyl-[acp] + NAD+ <=> trans-Hexadec-2-enoyl-[acp] + NADH + H+ (R04969, EC 1.3.1.9). Catalysed by enoyl-[acyl-carrier protein] reductase II: M3M36_04635.

[Reaction sequence 2 (genes listed for only part of it)]
1) Acetyl-CoA <=> Malonyl-CoA. ATP + Acetyl-CoA + HCO3- <=> ADP + Orthophosphate + Malonyl-CoA (R00742, EC 6.4.1.2). Catalysed by acetyl-CoA carboxylase, biotin carboxylase subunit: M3M36_04665; acetyl-CoA carboxylase carboxyl transferase subunit alpha: M3M36_04675; acetyl-CoA carboxylase carboxyl transferase subunit beta: accD (M3M36_04670); acetyl-CoA carboxylase biotin carboxyl carrier protein: accB (M3M36_04655).
2) Malonyl-CoA => Malonyl-[acyl-carrier protein]. Malonyl-CoA + Acyl-carrier protein <=> CoA + Malonyl-[acyl-carrier protein] (R01626, EC 2.3.1.39). Catalysed by [acyl-carrier-protein] S-malonyltransferase: M3M36_04640.
3) From the substrate of step 1: Acetyl-CoA => Acetyl-[acyl-carrier protein]. Reaction R01624. No gene is listed for this step.
4) Acetyl-[acyl-carrier protein] + Malonyl-[acyl-carrier protein] => Acetoacetyl-[acp]. Reaction R04355 (fabF), as in step 1 of reaction sequence 1.
- Alternative to steps 3-4: Acetyl-CoA + Malonyl-[acyl-carrier protein] => Acetoacetyl-[acp]. Acetyl-CoA + Malonyl-[acyl-carrier protein] <=> Acetoacetyl-[acp] + CoA + CO2 (R10707, EC 2.3.1.180). Catalysed by 3-oxoacyl-[acyl-carrier-protein] synthase III: M3M36_04490, M3M36_04625.

[Further reactions]
- Acyl-[acyl-carrier protein] + Malonyl-[acyl-carrier protein] => 3-Oxoacyl-[acyl-carrier protein]. Acyl-[acyl-carrier protein] + Malonyl-[acyl-carrier protein] <=> 3-Oxoacyl-[acyl-carrier protein] + CO2 + Acyl-carrier protein (R02768, EC 2.3.1.179). Catalysed by 3-oxoacyl-[acyl-carrier-protein] synthase II: fabF.
- 3-Oxoacyl-[acyl-carrier protein] <=> (3R)-3-Hydroxyacyl-[acyl-carrier protein]. (3R)-3-Hydroxyacyl-[acyl-carrier protein] + NADP+ <=> 3-Oxoacyl-[acyl-carrier protein] + NADPH + H+ (R02767, EC 1.1.1.100). Catalysed by 3-oxoacyl-[acyl-carrier protein] reductase: M3M36_01465, M3M36_04645, M3M36_05455.
- (3R)-3-Hydroxyacyl-[acyl-carrier protein] <=> trans-2,3-Dehydroacyl-[acyl-carrier protein]. (3R)-3-Hydroxyacyl-[acyl-carrier protein] <=> trans-2,3-Dehydroacyl-[acyl-carrier protein] + H2O (R10208, EC 4.2.1.59). Catalysed by 3-hydroxyacyl-[acyl-carrier-protein] dehydratase: fabZ.
- trans-2,3-Dehydroacyl-[acyl-carrier protein] <=> Acyl-[acyl-carrier protein]. Acyl-[acyl-carrier protein] + NAD+ <=> trans-2,3-Dehydroacyl-[acyl-carrier protein] + NADH + H+ (R01403, EC 1.3.1.9). Catalysed by enoyl-[acyl-carrier protein] reductase II: M3M36_04635.
- Hexadecanoyl-[acp] + Malonyl-[acyl-carrier protein] => 3-Oxostearoyl-[acp]. Hexadecanoyl-[acp] + Malonyl-[acyl-carrier protein] <=> 3-Oxostearoyl-[acp] + Acyl-carrier protein + CO2 (R07762, EC 2.3.1.179). Catalysed by 3-oxoacyl-[acyl-carrier-protein] synthase II: fabF.
- 3-Oxostearoyl-[acp] <=> (3R)-3-Hydroxyoctadecanoyl-[acyl-carrier protein]. 3-Oxostearoyl-[acp] + NADPH + H+ <=> (3R)-3-Hydroxyoctadecanoyl-[acyl-carrier protein] + NADP+ (R07763, EC 1.1.1.100). Catalysed by 3-oxoacyl-[acyl-carrier protein] reductase: M3M36_01465, M3M36_04645, M3M36_05455.
- (3R)-3-Hydroxyoctadecanoyl-[acyl-carrier protein] <=> (2E)-Octadecenoyl-[acp]. (3R)-3-Hydroxyoctadecanoyl-[acyl-carrier protein] <=> (2E)-Octadecenoyl-[acp] + H2O (R07764, EC 2.3.1.-, 4.2.1.-). Catalysed by 3-hydroxyacyl-[acyl-carrier-protein] dehydratase: fabZ.
- (2E)-Octadecenoyl-[acp] <=> Octadecanoyl-[acyl-carrier protein]. (2E)-Octadecenoyl-[acp] + NADH + H+ <=> Octadecanoyl-[acyl-carrier protein] + NAD+ (R07765, EC 1.3.1.9). Catalysed by enoyl-[acyl-carrier protein] reductase II: M3M36_04635.

[Other genes on the map]
- M3M36_04630: acyl carrier protein [K02078]
- M3M36_05780: acyl carrier protein [K02078]

This pathway is Fatty acid biosynthesis - Fructobacillus americanaquae.
KEGG pathway fru00061
Class: Metabolism > Lipid metabolism

[Modules complete in this genome]
- Fatty acid biosynthesis, initiation (M00082)
- Fatty acid biosynthesis, elongation (M00083)
